A KEGG organism pathway
Organism: Spermophilus citellus (European ground squirrel)
Genes are placed on KEGG's reference pathway by orthology. The organism may not use every step.
Only part of this genome's gene assignments is listed here.

[Reactions]
* L-Glutamate => gamma-L-Glutamyl-L-cysteine. ATP + L-Glutamate + L-Cysteine <=> ADP + Orthophosphate + gamma-L-Glutamyl-L-cysteine (R00894, EC 6.3.2.2). Catalysed by glutamate---cysteine ligase catalytic subunit: GCLC (308648859).
* gamma-L-Glutamyl-L-cysteine => L-Cysteine + 5-Oxoproline. gamma-L-Glutamyl-L-cysteine <=> 5-Oxoproline + L-Cysteine (R02743, EC 4.3.2.9). Catalysed by gamma-glutamylcyclotransferase: GGCT (308645864).
* 5-Oxoproline => L-Glutamate. ATP + 5-Oxoproline + 2 H2O <=> ADP + Orthophosphate + L-Glutamate (R00251, EC 3.5.2.9). Catalysed by 5-oxoprolinase (ATP-hydrolysing): OPLAH (308633157).
* NADPH + Glutathione disulfide => NADP+ + Glutathione. 2 Glutathione + NADP+ <=> Glutathione disulfide + NADPH + H+ (R00115, EC 1.8.1.7). Catalysed by glutathione reductase (NADPH): GSR (308635274).
* Glutathione => Glutathione disulfide. Hydrogen peroxide + 2 Glutathione <=> Glutathione disulfide + 2 H2O (R00274, EC 1.11.1.9). Catalysed by glutathione peroxidase: GPX3 (308644885), GPX2 (308648554), LOC308649041 (308649041), GPX1 (308653829), GPX8 (308655077), GPX7 (308657342).
* Glutathione => Cys-Gly + L-Glutamate. Glutathione + H2O <=> Cys-Gly + L-Glutamate (R00494, EC 3.4.19.13). Catalysed by gamma-glutamyltranspeptidase / glutathione hydrolase / leukotriene-C4 hydrolase: GGT5 (308644470), GGT1 (308644493).
* Cys-Gly => Glycine + L-Cysteine. Cys-Gly + H2O <=> L-Cysteine + Glycine (R00899, EC 3.4.11.2). Catalysed by aminopeptidase N: ANPEP (308647761).
* Glutathione + L-Amino acid => (5-L-Glutamyl)-L-amino acid + Cys-Gly. Glutathione + L-Amino acid <=> Cys-Gly + (5-L-Glutamyl)-L-amino acid (R01262, EC 2.3.2.2). Catalysed by gamma-glutamyltranspeptidase / glutathione hydrolase / leukotriene-C4 hydrolase: GGT5, GGT1.
* (5-L-Glutamyl)-L-amino acid <=> 5-Oxoproline + L-Amino acid (R03749, EC 4.3.2.9). Catalysed by gamma-glutamylcyclotransferase: GGCT.
* Glutathione => Glutathione disulfide. Insulin + 2 Glutathione <=> Reduced insulin + Glutathione disulfide (R02824, EC 1.8.4.2). Catalysed by protein-disulfide reductase (glutathione): TXNDC12 (308655949).
* RX + Glutathione => R-S-Glutathione. RX + Glutathione <=> Halide + R-S-Glutathione (R03522, EC 2.5.1.18). Catalysed by prostaglandin-H2 D-isomerase / glutathione transferase: HPGDS (308654375); glutathione S-transferase kappa 1: GSTK1 (308643797).
* R-S-Glutathione => R-S-Cysteinylglycine + L-Glutamate. R-S-Glutathione + H2O <=> R-S-Cysteinylglycine + L-Glutamate (R03916, EC 2.3.2.2). Catalysed by gamma-glutamyltranspeptidase / glutathione hydrolase / leukotriene-C4 hydrolase: GGT5, GGT1.
* R-S-Cysteinylglycine => S-Substituted L-cysteine + Glycine. R-S-Cysteinylglycine + H2O <=> S-Substituted L-cysteine + Glycine (R04951, EC 3.4.11.2). Catalysed by aminopeptidase N: ANPEP.
* Glutathione => Glutathione disulfide. Protein dithiol + Glutathione disulfide <=> Protein disulfide + 2 Glutathione (R03915, EC 1.8.4.2). Catalysed by protein-disulfide reductase (glutathione): TXNDC12.
* Glutathione <=> Cys-Gly + 5-Oxoproline (R11861, EC 4.3.2.7). Catalysed by glutathione-specific gamma-glutamylcyclotransferase: CHAC2 (308633003), CHAC1 (308646904).
* Glutathione => Glutathione disulfide. 2 Glutathione + ROOH <=> Glutathione disulfide + H2O + ROH (R12578, EC 1.11.1.27). Catalysed by peroxiredoxin 6: PRDX6 (308651114).
* Tryparedoxin => Tryparedoxin disulfide. 2'-Deoxyribonucleoside diphosphate + Tryparedoxin disulfide + H2O <=> Ribonucleoside diphosphate + Tryparedoxin (R08363, EC 1.17.4.1). Catalysed by ribonucleoside-diphosphate reductase subunit M2: RRM2 (308632608), RRM2B (308633632), LOC308656607 (308656607).
* Trypanothione => Trypanothione disulfide. 2'-Deoxyribonucleoside diphosphate + Trypanothione disulfide + H2O <=> Ribonucleoside diphosphate + Trypanothione (R08364, EC 1.17.4.1). Catalysed by ribonucleoside-diphosphate reductase subunit M2: RRM2, RRM2B, LOC308656607.
* NADP+ => NADPH. 6-Phospho-D-gluconate + NADP+ <=> D-Ribulose 5-phosphate + CO2 + NADPH + H+ (R01528, EC 1.1.1.44). Catalysed by 6-phosphogluconate dehydrogenase: PGD (308656336).

The pathway described above: Glutathione metabolism - Spermophilus citellus (European ground squirrel)
KEGG pathway scil00480
Class: Metabolism > Metabolism of other amino acids
